Histidine metabolism - Candidatus Methylomirabilis oxygeniifera
KEGG pathway mox00340
Organism: Candidatus Methylomirabilis oxygeniifera (Prokaryotes > Bacteria > Bacteria incertae sedis > Methylomirabilis)
Genes are placed on KEGG's reference pathway by orthology. The organism may not use every step.
Class: Metabolism > Amino acid metabolism

Histidine biosynthesis, PRPP => histidine (module M00026, partly present)
(1) 5-Phospho-alpha-D-ribose 1-diphosphate <=> 1-(5-Phospho-D-ribosyl)-ATP. 1-(5-Phospho-D-ribosyl)-ATP + Diphosphate <=> ATP + 5-Phospho-alpha-D-ribose 1-diphosphate (R01071, EC 2.4.2.17). Catalysed by ATP phosphoribosyltransferase: hisG (DAMO_2246); ATP phosphoribosyltransferase regulatory subunit: hisZ (DAMO_3101).
(2) 1-(5-Phospho-D-ribosyl)-ATP => Phosphoribosyl-AMP. 1-(5-Phospho-D-ribosyl)-ATP + H2O <=> Phosphoribosyl-AMP + Diphosphate (R04035, EC 3.6.1.31). Catalysed by phosphoribosyl-AMP cyclohydrolase / phosphoribosyl-ATP pyrophosphohydrolase: hisI (DAMO_2236).
(3) Phosphoribosyl-AMP => 5-(5-Phospho-D-ribosylaminoformimino)-1-(5-phosphoribosyl)-imidazole-4-carboxamide. Phosphoribosyl-AMP + H2O <=> 5-(5-Phospho-D-ribosylaminoformimino)-1-(5-phosphoribosyl)-imidazole-4-carboxamide (R04037, EC 3.5.4.19). Catalysed by phosphoribosyl-AMP cyclohydrolase / phosphoribosyl-ATP pyrophosphohydrolase: hisI.
(4) 5-(5-Phospho-D-ribosylaminoformimino)-1-(5-phosphoribosyl)-imidazole-4-carboxamide <=> N-(5'-Phospho-D-1'-ribulosylformimino)-5-amino-1-(5''-phospho-D-ribosyl)-4-imidazolecarboxamide (R04640, EC 5.3.1.16). Catalysed by phosphoribosylformimino-5-aminoimidazole carboxamide ribotide isomerase: hisA (DAMO_2238), DAMO_2656.
(5) N-(5'-Phospho-D-1'-ribulosylformimino)-5-amino-1-(5''-phospho-D-ribosyl)-4-imidazolecarboxamide => D-erythro-1-(Imidazol-4-yl)glycerol 3-phosphate. N-(5'-Phospho-D-1'-ribulosylformimino)-5-amino-1-(5''-phospho-D-ribosyl)-4-imidazolecarboxamide + L-Glutamine <=> D-erythro-1-(Imidazol-4-yl)glycerol 3-phosphate + 1-(5'-Phosphoribosyl)-5-amino-4-imidazolecarboxamide + L-Glutamate (R04558, EC 4.3.2.10). Catalysed by imidazole glycerol-phosphate synthase subunit HisF: hisF (DAMO_2237).
(6) D-erythro-1-(Imidazol-4-yl)glycerol 3-phosphate => 3-(Imidazol-4-yl)-2-oxopropyl phosphate. D-erythro-1-(Imidazol-4-yl)glycerol 3-phosphate <=> 3-(Imidazol-4-yl)-2-oxopropyl phosphate + H2O (R03457, EC 4.2.1.19). Catalysed by imidazoleglycerol-phosphate dehydratase: hisB (DAMO_2243).
(7) 3-(Imidazol-4-yl)-2-oxopropyl phosphate <=> L-Histidinol phosphate. L-Histidinol phosphate + 2-Oxoglutarate <=> 3-(Imidazol-4-yl)-2-oxopropyl phosphate + L-Glutamate (R03243, EC 2.6.1.9). Catalysed by histidinol-phosphate aminotransferase: hisC (DAMO_1203), hisC (DAMO_2244), hisC (DAMO_2363).
(8) L-Histidinol phosphate => L-Histidinol. L-Histidinol phosphate + H2O <=> L-Histidinol + Orthophosphate (R03013, EC 3.1.3.15). Catalysed by histidinol-phosphatase: DAMO_0013.
(9) L-Histidinol => L-Histidinal. L-Histidinol + NAD+ <=> L-Histidinal + NADH + H+ (R03012, EC 1.1.1.23). Catalysed by histidinol dehydrogenase: hisD (DAMO_2245).
(10) L-Histidinal => L-Histidine. L-Histidinal + H2O + NAD+ <=> L-Histidine + NADH + H+ (R01163, EC 1.1.1.23). Catalysed by histidinol dehydrogenase: hisD.

Further reactions
  L-Histidine => Hercynine. L-Histidine + 3 S-Adenosyl-L-methionine + H+ <=> Hercynine + 3 S-Adenosyl-L-homocysteine (R01169, EC 2.1.1.44). Catalysed by L-histidine Nalpha-methyltransferase: DAMO_2003.
  Imidazole-4-acetaldehyde => Imidazole-4-acetate. Imidazole-4-acetaldehyde + NAD+ + H2O <=> Imidazole-4-acetate + NADH + H+ (R04065, EC 1.2.1.3). Catalysed by aldehyde dehydrogenase (NAD+): ycbD (DAMO_0152).

Compounds on the reference map, across all species
L-Glutamate; 2-Oxoglutarate; L-Aspartate; 5-Phospho-alpha-D-ribose 1-diphosphate; L-Histidine; Carnosine; Histamine; N-Formimino-L-glutamate; Urocanate; L-Histidinol; N-Formyl-L-aspartate; N-Formyl-L-glutamate; L-Histidinol phosphate; N(pi)-Methyl-L-histidine; beta-Alanyl-N(pi)-methyl-L-histidine; 3-(Imidazol-4-yl)-2-oxopropyl phosphate; L-Histidinal; 1-(5-Phospho-D-ribosyl)-ATP; Phosphoribosyl-AMP; Imidazole-4-acetate; Imidazol-5-yl-pyruvate; N-Formimino-L-aspartate; 4-Imidazolone-5-propanoate; 1-(5-Phosphoribosyl)imidazole-4-acetate; D-erythro-1-(Imidazol-4-yl)glycerol 3-phosphate; 1-(5'-Phosphoribosyl)-5-amino-4-imidazolecarboxamide; 5-(5-Phospho-D-ribosylaminoformimino)-1-(5-phosphoribosyl)-imidazole-4-carboxamide; N-(5'-Phospho-D-1'-ribulosylformimino)-5-amino-1-(5''-phospho-D-ribosyl)-4-imidazolecarboxamide; N-Methylhistamine; Imidazole-4-acetaldehyde; (1-Ribosylimidazole)-4-acetate; 4-Imidazolone-5-acetate; 4-(beta-Acetylaminoethyl)imidazole; Hydantoin-5-propionate; Imidazole lactate; Ergothioneine; Thiourocanic acid; 4-Oxoglutaramate; Hercynine; Methylimidazole acetaldehyde; Methylimidazoleacetic acid; N-Carbamyl-L-glutamate; Isoglutamine; Formylisoglutamine; Dihydrourocanate; S-(Hercyn-2-yl)-L-cysteine S-oxide; gamma-L-Glutamyl-S-(hercyn-2-yl)-L-cysteine S-oxide

Related pathways
  Pentose phosphate pathway; Purine metabolism; Alanine, aspartate and glutamate metabolism
